NAD/NADH phosphorylation and dephosphorylation

Organism: Zea mays CML333
Source: MaizeGDB_E2P2_CML333 E2P2 pathway table (computationally predicted pathway/genome database)

Identifier: PWY-5083
Pathway class: NAD Metabolism
Linked pathways: NAD+ -> NAD de novo biosynthesis I (from aspartate)
Evidence in the reference record: computational

Summary (from the reference record of this pathway):
General Background The pyridine nucleotides coenzymes NAD and NADP are omnipresent in all living organisms and are involved in a vast amount of reactions with an enormous variety of corresponding enzymes (>17% of all classified enzymes). The majority of these enzymes exhibit absolute stereospecificity, and use the coenzymes as acceptors for a hydride ion (H-) or an equivalent thereof originating from the reaction substrate. In most cases there is a specific interaction between the enzyme and the coenzyme, causing a change in the coenzyme stereochemistry. Based on this fact the pyridine nucleotide coenzymes are sometimes referred to as "cosubstrates" [PMID 3157549]. The dynamics and regulative aspects of both phosphorylation and desphosphorylation of NAD and NADH are not well understood. Whereas the importance of e.g. NAD(H) and NADP(H) is obvious through their close involvement in energy metabolism and reductive biosynthesis, their interconversion and the role of some of the participating enzymes requires further research. About This Pathway NAD kinases are found in all organisms indicating a crucial role for this enzyme. The enzymes have been discussed in the context of maintaining a physiological balance of reactive oxygen species (ROS) generated in mitochondria [PMID 15247403], where significant changes in the NADP+/NAD+ ratio arte observed upon oxidative stress [PMID 11337409]. On the other side a novel NADH kinase has been identified in Arabidopsis which is not associated with mitochondria and related metabolic processes. This NADH kinase has been discussed in connection with an increased metabolic flexibility of nicotinamide metabolism by uncoupling NADP+ synthesis from the redox status of the corresponding pool. However, further research is required to precisely describe its physiological role in the cell [PMID 15347288]. The interconversion of NAD+ to NAD(H) can be performed by two enzymes that are included in this pathway, the NAD(P) transhydrogenase (E.C. 1.6.1.1) where another pyridine nucleotide redox carrier is the acceptor of the hydride ion [PMID 10548498], and the NADH-ubiquinone oxidoreductase (E.C. 1.6.5.3), (also referred to as complex I), which couples oxidation of NAD(H) to the reduction of ubiquinone (and vice versa) [PMID 12837548]. The hydrolysis of NADP and NADPH in plants is carried out by corresponding phosphatases in dependence on the plant developmental stages and metabolic requirements. The NADP phosphatase activity correlates with the dormancy state of Avena sativa caryopses being involved in the maintenance of steady ratios of NADP and NADPH during seed imbibition, in spite of likewise increased NAD kinase activities [PMID 10944152]. While all of the processes and reactions mentioned so far are universal, the last two enzymes in this pathway have been described only in certain eukaryotic organisms. NADH kinase has been described only in green plants and several yeast species [PMID 15347288, 642063, 642066], and NADPH phosphatase was described only in Zea mays [PMID 16658848].

Steps:
1. NAD+ + NADPH <=> NADH + NADP+ (EC 1.6.1.2, 1.6.1.1, 1.6.1.3; PYRNUTRANSHYDROGEN-RXN)
   no enzyme is linked to this step in the database
   follows step 3
2. NAD+ + ATP => H+ + NADP+ + ADP (EC 2.7.1, 2.7.1.23; NAD-KIN-RXN)
   enzyme: enzyme, encoded by Zm00026ab091430, Zm00026ab098400, Zm00026ab141100, Zm00026ab203590, Zm00026ab365950
   follows step 3
3. NADP+ + H2O => NAD+ + phosphate (EC 3.1.3.108; RXN-5822; location: periplasm (sensu Gram-negative Bacteria), cytosol)
   enzyme: nocturnin, encoded by Zm00026ab010180, Zm00026ab010190, Zm00026ab015870, Zm00026ab038880, Zm00026ab048970, Zm00026ab152550, Zm00026ab155650, Zm00026ab203720, Zm00026ab203770, Zm00026ab204280, Zm00026ab273370, Zm00026ab280520, Zm00026ab286370, Zm00026ab286390, Zm00026ab287220, Zm00026ab300750, Zm00026ab334090, Zm00026ab349930, Zm00026ab353500, Zm00026ab361060, Zm00026ab364940, Zm00026ab380550, Zm00026ab385320, Zm00026ab389400, Zm00026ab408920, Zm00026ab408950, Zm00026ab408990, Zm00026ab409040, Zm00026ab409100, Zm00026ab413350, Zm00026ab424970, Zm00026ab441700, Zm00026ab441790, Zm00026ab443050
   follows step 1
4. 4 H+ [out] + NAD+ [in] + a ubiquinol <=> 5 H+ [in] + NADH [in] + a ubiquinone (EC 7.1.1.2; NADH-DEHYDROG-A-RXN; location: inner membrane (sensu Gram-negative Bacteria))
   no enzyme is linked to this step in the database
5. NADH + ATP => H+ + NADPH + ADP (EC 2.7.1, 2.7.1.86; NADH-KINASE-RXN)
   no enzyme is linked to this step in the database
   follows step 6
6. NADPH + H2O => NADH + phosphate (EC 3.1.3; RXN-7703)
   no enzyme is linked to this step in the database
   follows step 4

Genes (39): Zm00026ab091430, Zm00026ab098400, Zm00026ab141100, Zm00026ab203590, Zm00026ab365950, Zm00026ab010180, Zm00026ab010190, Zm00026ab015870, Zm00026ab038880, Zm00026ab048970, Zm00026ab152550, Zm00026ab155650, Zm00026ab203720, Zm00026ab203770, Zm00026ab204280, Zm00026ab273370, Zm00026ab280520, Zm00026ab286370, Zm00026ab286390, Zm00026ab287220, Zm00026ab300750, Zm00026ab334090, Zm00026ab349930, Zm00026ab353500, Zm00026ab361060, Zm00026ab364940, Zm00026ab380550, Zm00026ab385320, Zm00026ab389400, Zm00026ab408920, Zm00026ab408950, Zm00026ab408990, Zm00026ab409040, Zm00026ab409100, Zm00026ab413350, Zm00026ab424970, Zm00026ab441700, Zm00026ab441790, Zm00026ab443050
